Pyridoxal 5'-phosphate salvage in Tessaracoccus antarcticus

Class: Cofactor metabolism. Proteins placed by automatic annotation (unreviewed entries).

Sub-pathway: pyridoxal 5'-phosphate from pyridoxine 5'-phosphate
Step 1 of 1: pyridoxal 5'-phosphate synthase (EC 1.4.3.5). Genes: pdxH (EAX62_09415, A0A3M0G5U9)
  pyridoxine 5'-phosphate + O2 = pyridoxal 5'-phosphate + H2O2 [RHEA:15149]
  pyridoxamine 5'-phosphate + O2 + H2O = pyridoxal 5'-phosphate + H2O2 + NH4(+) [RHEA:15817]
